A KEGG organism pathway
Organism: Hymenobacter weizhouensis (Prokaryotes > Bacteria > Bacteroidota > Hymenobacter)
Projected from a reference pathway through KEGG orthologs, so not all of it need apply to this organism.
Only part of this genome's gene assignments is listed here.

[Genes]
- OIS53_17025: UDP-N-acetylmuramoyl-tripeptide--D-alanyl-D-alanine ligase [K01929; EC 6.3.2.10]
- murG (OIS53_08200): UDP-N-acetylglucosamine--N-acetylmuramyl-(pentapeptide) pyrophosphoryl-undecaprenol N-acetylglucosamine transferase [K02563; EC 2.4.1.227]

The pathway described above: Vancomycin resistance - Hymenobacter weizhouensis
KEGG pathway hyu01502
Class: Human Diseases > Drug resistance: antimicrobial
